# Protein homeostasis > ubiquitin-proteasome system > 26S proteasome > regulation > regulatory protein (PTRE1)

Organism: Punica granatum
Source: MapMan bin assignment (PLAZA 5.0)

Genes assigned to this bin (1):
- PGR004G1844

Identifier: 19.2.5.3.1
Parent bin: Protein homeostasis > ubiquitin-proteasome system > 26S proteasome > regulation
